Organism: Paenibacillus prosopidis. Proteins placed by automatic annotation (unreviewed entries).

Other members. Genes: efp (DFP97_102421, A0A368W838)

Pathway: polypeptide chain elongation (protein biosynthesis) in Paenibacillus prosopidis.
